Urea degradation in Mycolicibacterium aromaticivorans JS19b1 = JCM 16368

Class: Nitrogen metabolism. Proteins placed by automatic annotation (unreviewed entries).

Sub-pathway: CO(2) and NH(3) from urea (urease route)
Step 1 of 1: urease (EC 3.5.1.5). Genes: ureB (Y900_025190, A0A064CNH8), ureC (Y900_025195, A0A064CP46), ureA (Y900_025185, A0A064CTT9)
  urea + 2 H2O + H(+) = hydrogencarbonate + 2 NH4(+) [RHEA:20557]
